Tricarboxylic acid cycle in Penicillium decumbens

Class: Carbohydrate metabolism. Proteins placed by automatic annotation (unreviewed entries).

Sub-pathway: succinate from succinyl-CoA (ligase route)
Step 1 of 1: succinate--CoA ligase (ADP-forming) (EC 6.2.1.5). Genes: PENDEC_c034G04218 (A0A1V6NVE4), PENDEC_c015G03841 (A0A1V6P9H8)
  succinate + ATP + CoA = succinyl-CoA + ADP + phosphate [RHEA:17661]

Sub-pathway: fumarate from succinate (eukaryal route)
Step 1 of 1: succinate dehydrogenase (EC 1.3.5.1). Genes: PENDEC_c009G02372 (A0A1V6PDN0)
  a quinone + succinate = fumarate + a quinol [RHEA:40523]
